# Amino acid metabolism > biosynthesis > aspartate family > aspartate-derived amino acids > isoleucine > ketol-acid reductoisomerase

Organism: Dioscorea dumetorum
Source: MapMan bin assignment (PLAZA 5.0)

Genes assigned to this bin (1):
- DDU314G0383

Identifier: 4.1.2.2.8.4
Parent bin: Amino acid metabolism > biosynthesis > aspartate family > aspartate-derived amino acids > isoleucine
